Tyrosine metabolism - Dietzia lutea
KEGG pathway dlu00350
Organism: Dietzia lutea (Prokaryotes > Bacteria > Actinomycetota > Dietzia)
Projected from a reference pathway through KEGG orthologs, so not all of it need apply to this organism.
Class: Metabolism > Amino acid metabolism

Reactions:
- L-Tyrosine <=> 3-(4-Hydroxyphenyl)pyruvate. L-Tyrosine + 2-Oxoglutarate <=> 3-(4-Hydroxyphenyl)pyruvate + L-Glutamate (R00734, EC 2.6.1.9). Catalysed by histidinol-phosphate aminotransferase: A6035_02060, A6035_06085, A6035_06825.
- 3,4-Dihydroxyphenylacetaldehyde => 3,4-Dihydroxyphenylacetate. 3,4-Dihydroxyphenylacetaldehyde + NAD+ + H2O <=> 3,4-Dihydroxyphenylacetate + NADH + H+ (R03300, EC 1.2.1.39). Catalysed by phenylacetaldehyde dehydrogenase: A6035_12340, A6035_17170.
- Tyramine => 4-Hydroxyphenylacetaldehyde. Tyramine + H2O + Oxygen <=> 4-Hydroxyphenylacetaldehyde + Ammonia + Hydrogen peroxide (R02382, EC 1.4.3.4). Catalysed by monoamine oxidase: A6035_17185.
- 4-Hydroxyphenylacetaldehyde <=> 4-Hydroxyphenylacetate. 4-Hydroxyphenylacetaldehyde + NAD+ + H2O <=> 4-Hydroxyphenylacetate + NADH + H+ (R02695, EC 1.2.1.39). Catalysed by phenylacetaldehyde dehydrogenase: A6035_12340, A6035_17170.
- 4-Hydroxyphenylacetate => 3,4-Dihydroxyphenylacetate. 4-Hydroxyphenylacetate + Oxygen + NADH + H+ <=> 3,4-Dihydroxyphenylacetate + NAD+ + H2O (R02698, EC 1.14.14.9). Catalysed by 4-hydroxyphenylacetate 3-monooxygenase: A6035_17385.
- 4-Hydroxyphenylacetaldehyde => 4-Hydroxyphenylethanol. 4-Hydroxyphenylethanol + NAD+ <=> 4-Hydroxyphenylacetaldehyde + NADH + H+ (R04304, EC 1.1.1.90). Catalysed by aryl-alcohol dehydrogenase: A6035_05105.
- Succinate semialdehyde => Succinate. Succinate semialdehyde + NAD+ + H2O <=> Succinate + NADH + H+ (R00713, EC 1.2.1.16). Catalysed by succinate-semialdehyde dehydrogenase / glutarate-semialdehyde dehydrogenase: A6035_00295, A6035_00605, A6035_01555, A6035_03265, A6035_11250.
- Succinate semialdehyde => Succinate. Succinate semialdehyde + NADP+ + H2O <=> Succinate + NADPH + H+ (R00714, EC 1.2.1.16, 1.2.1.79). Catalysed by succinate-semialdehyde dehydrogenase / glutarate-semialdehyde dehydrogenase: A6035_00295, A6035_00605, A6035_01555, A6035_03265, A6035_11250.
- Dopamine => 3,4-Dihydroxyphenylacetaldehyde. Dopamine + H2O + Oxygen <=> 3,4-Dihydroxyphenylacetaldehyde + Ammonia + Hydrogen peroxide (R04300, EC 1.4.3.4). Catalysed by monoamine oxidase: A6035_17185.
- 3-Methoxytyramine => 3-Methoxy-4-hydroxyphenylacetaldehyde. 3-Methoxytyramine + H2O + Oxygen <=> 3-Methoxy-4-hydroxyphenylacetaldehyde + Hydrogen peroxide + Ammonia (R04890, EC 1.4.3.4). Catalysed by monoamine oxidase: A6035_17185.
- L-Noradrenaline => 3,4-Dihydroxymandelaldehyde. L-Noradrenaline + H2O + Oxygen <=> 3,4-Dihydroxymandelaldehyde + Ammonia + Hydrogen peroxide (R02532, EC 1.4.3.4). Catalysed by monoamine oxidase: A6035_17185.
- L-Normetanephrine => 3-Methoxy-4-hydroxyphenylglycolaldehyde. L-Normetanephrine + H2O + Oxygen <=> 3-Methoxy-4-hydroxyphenylglycolaldehyde + Ammonia + Hydrogen peroxide (R04893, EC 1.4.3.4). Catalysed by monoamine oxidase: A6035_17185.
- L-Adrenaline => 3,4-Dihydroxymandelaldehyde. L-Adrenaline + H2O + Oxygen <=> 3,4-Dihydroxymandelaldehyde + Methylamine + Hydrogen peroxide (R02919, EC 1.4.3.4). Catalysed by monoamine oxidase: A6035_17185.
- L-Metanephrine => 3-Methoxy-4-hydroxyphenylglycolaldehyde. L-Metanephrine + H2O + Oxygen <=> 3-Methoxy-4-hydroxyphenylglycolaldehyde + Hydrogen peroxide + Methylamine (R04894, EC 1.4.3.4). Catalysed by monoamine oxidase: A6035_17185.
- 3-Hydroxyphenylacetate => 3,4-Dihydroxyphenylacetate. 3-Hydroxyphenylacetate + Oxygen + NADH + H+ <=> 3,4-Dihydroxyphenylacetate + NAD+ + H2O (R03299, EC 1.14.14.9). Catalysed by 4-hydroxyphenylacetate 3-monooxygenase: A6035_17385.
- 3,4-Dihydroxyphenylethyleneglycol <=> 3,4-Dihydroxymandelaldehyde. 3,4-Dihydroxyphenylethyleneglycol + NAD+ <=> 3,4-Dihydroxymandelaldehyde + NADH + H+ (R04880, EC 1.1.1.1). Catalysed by S-(hydroxymethyl)glutathione dehydrogenase / alcohol dehydrogenase: A6035_00635.
